A KEGG organism pathway
Organism: Oxalobacter aliiformigenes (Prokaryotes > Bacteria > Betaproteobacteria > Oxalobacter)
Derived from the reference map by orthology, which does not show that the pathway is active here.

Reaction sequence 1
1) Pyruvate => (S)-2-Acetolactate. (S)-2-Acetolactate + CO2 <=> 2 Pyruvate (R00226, EC 2.2.1.6). Catalysed by acetolactate synthase I/II/III large subunit: NB647_02700, NB647_09920; acetolactate synthase I/III small subunit: ilvN (NB647_09925).
2) (S)-2-Acetolactate <=> 3-Hydroxy-3-methyl-2-oxobutanoic acid (R05071, EC 1.1.1.86). Catalysed by ketol-acid reductoisomerase: ilvC (NB647_09930).
3) 3-Hydroxy-3-methyl-2-oxobutanoic acid <=> (R)-2,3-Dihydroxy-3-methylbutanoate. (R)-2,3-Dihydroxy-3-methylbutanoate + NADP+ <=> 3-Hydroxy-3-methyl-2-oxobutanoic acid + NADPH + H+ (R04440, EC 1.1.1.86). Catalysed by ketol-acid reductoisomerase: ilvC.
- Alternative to steps 2-3: (S)-2-Acetolactate => (R)-2,3-Dihydroxy-3-methylbutanoate. (R)-2,3-Dihydroxy-3-methylbutanoate + NADP+ <=> (S)-2-Acetolactate + NADPH + H+ (R04439, EC 1.1.1.86). Catalysed by ketol-acid reductoisomerase: ilvC.
4) (R)-2,3-Dihydroxy-3-methylbutanoate => 3-Methyl-2-oxobutanoic acid. (R)-2,3-Dihydroxy-3-methylbutanoate <=> 3-Methyl-2-oxobutanoic acid + H2O (R04441, EC 4.2.1.9). Catalysed by dihydroxy-acid dehydratase: ilvD (NB647_10300).
5) 3-Methyl-2-oxobutanoic acid => L-Valine. L-Valine + 2-Oxoglutarate <=> 3-Methyl-2-oxobutanoic acid + L-Glutamate (R01214, EC 2.6.1.42). Catalysed by branched-chain amino acid aminotransferase: NB647_08275.
6) New starting compound: 2-Oxobutanoate => (S)-2-Aceto-2-hydroxybutanoate. Pyruvate + 2-Oxobutanoate <=> (S)-2-Aceto-2-hydroxybutanoate + CO2 (R08648, EC 2.2.1.6). Catalysed by acetolactate synthase I/II/III large subunit: NB647_02700, NB647_09920; acetolactate synthase I/III small subunit: ilvN.
7) (S)-2-Aceto-2-hydroxybutanoate <=> (R)-3-Hydroxy-3-methyl-2-oxopentanoate (R05069, EC 1.1.1.86). Catalysed by ketol-acid reductoisomerase: ilvC.
8) (R)-3-Hydroxy-3-methyl-2-oxopentanoate <=> (R)-2,3-Dihydroxy-3-methylpentanoate. (R)-2,3-Dihydroxy-3-methylpentanoate + NADP+ <=> (R)-3-Hydroxy-3-methyl-2-oxopentanoate + NADPH + H+ (R05068, EC 1.1.1.86). Catalysed by ketol-acid reductoisomerase: ilvC.
9) (R)-2,3-Dihydroxy-3-methylpentanoate => (S)-3-Methyl-2-oxopentanoic acid. (R)-2,3-Dihydroxy-3-methylpentanoate <=> (S)-3-Methyl-2-oxopentanoic acid + H2O (R05070, EC 4.2.1.9). Catalysed by dihydroxy-acid dehydratase: ilvD.
10) (S)-3-Methyl-2-oxopentanoic acid => L-Isoleucine. L-Isoleucine + 2-Oxoglutarate <=> (S)-3-Methyl-2-oxopentanoic acid + L-Glutamate (R02199, EC 2.6.1.42). Catalysed by branched-chain amino acid aminotransferase: NB647_08275.

Reaction sequence 2
1) 3-Methyl-2-oxobutanoic acid + Acetyl-CoA => alpha-Isopropylmalate. alpha-Isopropylmalate + CoA <=> Acetyl-CoA + 3-Methyl-2-oxobutanoic acid + H2O (R01213, EC 2.3.3.13). Catalysed by 2-isopropylmalate synthase: NB647_09475.
2) alpha-Isopropylmalate <=> (2R,3S)-3-Isopropylmalate. alpha-Isopropylmalate <=> 2-Isopropylmaleate + H2O (R03968, EC 4.2.1.33). Catalysed by 3-isopropylmalate/(R)-2-methylmalate dehydratase large subunit: leuC (NB647_03255); 3-isopropylmalate/(R)-2-methylmalate dehydratase small subunit: leuD (NB647_03265). Then: (2R,3S)-3-Isopropylmalate <=> 2-Isopropylmaleate + H2O (R04001, EC 4.2.1.33). Catalysed by 3-isopropylmalate/(R)-2-methylmalate dehydratase large subunit: leuC; 3-isopropylmalate/(R)-2-methylmalate dehydratase small subunit: leuD.
3) (2R,3S)-3-Isopropylmalate => 4-Methyl-2-oxopentanoate. (2R,3S)-3-Isopropylmalate + NAD+ <=> (2S)-2-Isopropyl-3-oxosuccinate + NADH + H+ (R04426, EC 1.1.1.85). Catalysed by 3-isopropylmalate dehydrogenase: leuB (NB647_03270). Then: 4-Methyl-2-oxopentanoate + CO2 <=> (2S)-2-Isopropyl-3-oxosuccinate (R01652). Non-enzymatic.

Reaction sequence 3 (genes listed for only part of it)
1) Pyruvate => (R)-2-Methylmalate. Reaction R07399. No gene is listed for this step.
2) (R)-2-Methylmalate => 2-Methylmaleate. (R)-2-Methylmalate <=> 2-Methylmaleate + H2O (R03896, EC 4.2.1.35). Catalysed by 3-isopropylmalate/(R)-2-methylmalate dehydratase large subunit: leuC; 3-isopropylmalate/(R)-2-methylmalate dehydratase small subunit: leuD.
3) 2-Methylmaleate => D-erythro-3-Methylmalate. 2-Methylmaleate + H2O <=> D-erythro-3-Methylmalate (R03898, EC 4.2.1.35). Catalysed by 3-isopropylmalate/(R)-2-methylmalate dehydratase large subunit: leuC; 3-isopropylmalate/(R)-2-methylmalate dehydratase small subunit: leuD.
4) D-erythro-3-Methylmalate => 2-Oxobutanoate. 2-Oxobutanoate + CO2 + NADH + H+ <=> D-erythro-3-Methylmalate + NAD+ (R00994, EC 1.1.1.85). Catalysed by 3-isopropylmalate dehydrogenase: leuB.

Further reactions
- L-Threonine => 2-Oxobutanoate. L-Threonine <=> 2-Oxobutanoate + Ammonia (R00996, EC 4.3.1.19). Catalysed by threonine dehydratase: ilvA (NB647_00305).
- 3-Methyl-2-oxobutanoic acid <=> L-Valine. L-Valine + Pyruvate <=> 3-Methyl-2-oxobutanoic acid + L-Alanine (R01215, EC 2.6.1.66). Catalysed by alanine-synthesizing transaminase: NB647_07780.
- L-Leucine <=> 4-Methyl-2-oxopentanoate. L-Leucine + 2-Oxoglutarate <=> 4-Methyl-2-oxopentanoate + L-Glutamate (R01090, EC 2.6.1.42). Catalysed by branched-chain amino acid aminotransferase: NB647_08275.

This pathway is Valine, leucine and isoleucine biosynthesis - Oxalobacter aliiformigenes.
KEGG pathway oal00290
Class: Metabolism > Amino acid metabolism

Modules complete in this genome
- Valine/isoleucine biosynthesis, pyruvate => valine / 2-oxobutanoate => isoleucine (M00019)
- Isoleucine biosynthesis, threonine => 2-oxobutanoate => isoleucine (M00570)
- Leucine biosynthesis, 2-oxoisovalerate => 2-oxoisocaproate (M00432)
